Carbohydrates and related molecules in Celeribacter indicus P73
Subsystem of EMBL GEMs Celeribacter indicus P73, a genome-scale metabolic model of Celeribacter indicus P73. It holds 9 reactions and 7 genes.
The model file names no subsystems; reactions are grouped by the subsystem or pathway that their identifiers have in BiGG, VMH, KEGG or MetaCyc, so a group may be only a fragment of its pathway.

1. Aldehyde dehydrogenase  propanal  NAD (ALDD3)
   H2O + Nicotinamide adenine dinucleotide + Propanal => 2 H+ + Nicotinamide adenine dinucleotide - reduced + Propionate (n-C3:0)  (cytosol)
   Genes: WP_043871341.1

2. Aldehyde dehydrogenase  aminoacetaldehyde  NAD (ALDD31_1)
   H2O + Nicotinamide adenine dinucleotide + Aminoacetaldehyde => Glycine + H+ + Nicotinamide adenine dinucleotide - reduced  (cytosol)
   Genes: WP_043871341.1

3. Aldehyde dehydrogenase  hexanal  NAD (ALDD6), EC 1.2.1.3, 1.2.1.36, 1.2.1.48
   H2O + Nicotinamide adenine dinucleotide + Hexanal => 2 H+ + Hexanoate (n-C6:0) + Nicotinamide adenine dinucleotide - reduced  (cytosol)
   Genes: WP_043871341.1

4. FORAMD, EC 3.5.1.49
   H2O + Formamide => Formate + Ammonium  (cytosol)
   Genes: WP_043868248.1 or WP_052453299.1

5. Glyoxalate carboligase (GLXCBL), EC 4.1.1.47
   2 Glyoxylate + H+ => CO2 + 2 Hydroxy 3 oxopropanoate  (cytosol)
   Genes: WP_043871000.1

6. 2 hydroxy 3 oxopropionate reductase  NAD (HOXPRx), EC 1.1.1, 1.1.1.60
   (R)-Glycerate + Nicotinamide adenine dinucleotide <=> H+ + Nicotinamide adenine dinucleotide - reduced + 2 Hydroxy 3 oxopropanoate  (cytosol)
   Genes: WP_043869643.1

7. Inositol catabolic reactions  lumped (INSCR)
   ATP + 2-Inosose => ADP + Dihydroxyacetone phosphate + 2 H+ + Malonate semialdehyde  (cytosol)

8. Methyl cis aconitase (MCA)
   2-Methylcitrate <=> Methylisocitrate  (cytosol)
   Genes: WP_052453641.1

9. Maltodextrin glucosidase  dextrin (MLTG6)
   2 H2O + Dextrin => 2 D-Glucose  (cytosol)
   Genes: WP_043871237.1